L-lysine biosynthesis via DAP pathway in Allopontixanthobacter confluentis

Class: Amino-acid biosynthesis. Proteins placed by automatic annotation (unreviewed entries).

Sub-pathway: (S)-tetrahydrodipicolinate from L-aspartate
Step 1 of 4: aspartate kinase (EC 2.7.2.4). Genes: GRI44_09245 (A0A6L7GG97)
  L-aspartate + ATP = 4-phospho-L-aspartate + ADP [RHEA:23776]
Step 2 of 4: aspartate-semialdehyde dehydrogenase (EC 1.2.1.11). Genes: asd (GRI44_06245, A0A6L7GFB6)
  L-aspartate 4-semialdehyde + phosphate + NADP(+) = 4-phospho-L-aspartate + NADPH + H(+) [RHEA:24284]
Step 3 of 4: 4-hydroxy-tetrahydrodipicolinate synthase (EC 4.3.3.7). Genes: dapA (GRI44_06530, A0A6L7GFU4)
  L-aspartate 4-semialdehyde + pyruvate = (2S,4S)-4-hydroxy-2,3,4,5-tetrahydrodipicolinate + H2O + H(+) [RHEA:34171]
Step 4 of 4: 4-hydroxy-tetrahydrodipicolinate reductase (EC 1.17.1.8). Genes: dapB (GRI44_12370, A0A6L7GJ63)
  (S)-2,3,4,5-tetrahydrodipicolinate + NADP(+) + H2O = (2S,4S)-4-hydroxy-2,3,4,5-tetrahydrodipicolinate + NADPH + H(+) [RHEA:35331]
  (S)-2,3,4,5-tetrahydrodipicolinate + NAD(+) + H2O = (2S,4S)-4-hydroxy-2,3,4,5-tetrahydrodipicolinate + NADH + H(+) [RHEA:35323]

Sub-pathway: LL-2,6-diaminopimelate from (S)-tetrahydrodipicolinate (succinylase route)
Step 1 of 3: 2,3,4,5-tetrahydropyridine-2,6-dicarboxylate N-succinyltransferase (EC 2.3.1.117). Genes: dapD (GRI44_08785, A0A6L7GG12)
  (S)-2,3,4,5-tetrahydrodipicolinate + succinyl-CoA + H2O = (S)-2-succinylamino-6-oxoheptanedioate + CoA [RHEA:17325]
Step 3 of 3: succinyl-diaminopimelate desuccinylase (EC 3.5.1.18). Genes: dapE (GRI44_12350, A0A6L7GHL1)
  N-succinyl-(2S,6S)-2,6-diaminopimelate + H2O = (2S,6S)-2,6-diaminopimelate + succinate [RHEA:22608]

Sub-pathway: DL-2,6-diaminopimelate from LL-2,6-diaminopimelate
Step 1 of 1: diaminopimelate epimerase (EC 5.1.1.7). Genes: dapF (GRI44_03600, A0A6L7GEC6)
  (2S,6S)-2,6-diaminopimelate = meso-2,6-diaminopimelate [RHEA:15393]

Sub-pathway: L-lysine from DL-2,6-diaminopimelate
Step 1 of 1: diaminopimelate decarboxylase (EC 4.1.1.20). Genes: lysA (GRI44_01960, A0A6L7GC40)
  meso-2,6-diaminopimelate + H(+) = L-lysine + CO2 [RHEA:15101]
